Pathway: Vancomycin resistance - Stratiformator vulcanicus
KEGG pathway svp01502
Organism: Stratiformator vulcanicus (Prokaryotes > Bacteria > Planctomycetota > Stratiformator)
The steps and any description are KEGG's general ones. This genome's genes are matched to them by orthology.
Only part of this genome's gene assignments is listed here.
Class: Human Diseases > Drug resistance: antimicrobial

## Genes
  mraY (Pan189_25790): Phospho-N-acetylmuramoyl-pentapeptide-transferase MraY [K01000; EC 2.7.8.13]
  ddl (Pan189_17460): D-alanine--D-alanine ligase Ddl [K01921; EC 6.3.2.4]
  murF (Pan189_25780): UDP-N-acetylmuramoyl-tripeptide--D-alanyl-D-alanine ligase MurF [K01929; EC 6.3.2.10]
  murG (Pan189_23660): UDP-N-acetylglucosamine--N-acetylmuramyl-(pentapeptide) pyrophosphoryl-undecaprenol N-acetylglucosamine transferase MurG [K02563; EC 2.4.1.227]
